# Riboflavin metabolism - Thermomonas carbonis
KEGG pathway tcn00740
Organism: Thermomonas carbonis (Prokaryotes > Bacteria > other Gammaproteobacteria > Thermomonas)
The steps and any description are KEGG's general ones. This genome's genes are matched to them by orthology.
Class: Metabolism > Metabolism of cofactors and vitamins

Riboflavin biosynthesis, plants and bacteria, GTP => riboflavin/FMN/FAD (module M00125, complete in this genome)
1. GTP => 2,5-Diamino-6-(5-phospho-D-ribosylamino)pyrimidin-4(3H)-one. GTP + 4 H2O <=> Formate + 2,5-Diamino-6-(5-phospho-D-ribosylamino)pyrimidin-4(3H)-one + 2 Orthophosphate (R00425, EC 3.5.4.25). Catalysed by 3,4-dihydroxy 2-butanone 4-phosphate synthase / GTP cyclohydrolase II: ribB (H9L16_07900).
2. 2,5-Diamino-6-(5-phospho-D-ribosylamino)pyrimidin-4(3H)-one => 5-Amino-6-(5'-phosphoribosylamino)uracil. 2,5-Diamino-6-(5-phospho-D-ribosylamino)pyrimidin-4(3H)-one + H2O <=> 5-Amino-6-(5'-phosphoribosylamino)uracil + Ammonia (R03459, EC 3.5.4.26). Catalysed by diaminohydroxyphosphoribosylaminopyrimidine deaminase / 5-amino-6-(5-phosphoribosylamino)uracil reductase: ribD (H9L16_07890).
3. 5-Amino-6-(5'-phosphoribosylamino)uracil => 5-Amino-6-(5'-phospho-D-ribitylamino)uracil. 5-Amino-6-(5'-phospho-D-ribitylamino)uracil + NADP+ <=> 5-Amino-6-(5'-phosphoribosylamino)uracil + NADPH + H+ (R03458, EC 1.1.1.193). Catalysed by diaminohydroxyphosphoribosylaminopyrimidine deaminase / 5-amino-6-(5-phosphoribosylamino)uracil reductase: ribD.
4. 5-Amino-6-(5'-phospho-D-ribitylamino)uracil => 5-Amino-6-(1-D-ribitylamino)uracil. 5-Amino-6-(5'-phospho-D-ribitylamino)uracil + H2O <=> 5-Amino-6-(1-D-ribitylamino)uracil + Orthophosphate (R07280, EC 3.1.3.104). Catalysed by FMN hydrolase / 5-amino-6-(5-phospho-D-ribitylamino)uracil phosphatase: H9L16_06830.
5. New starting compound: D-Ribulose 5-phosphate => L-3,4-Dihydroxybutan-2-one 4-phosphate. D-Ribulose 5-phosphate <=> L-3,4-Dihydroxybutan-2-one 4-phosphate + Formate (R07281, EC 4.1.99.12). Catalysed by 3,4-dihydroxy 2-butanone 4-phosphate synthase / GTP cyclohydrolase II: ribB.
6. 5-Amino-6-(1-D-ribitylamino)uracil + L-3,4-Dihydroxybutan-2-one 4-phosphate => 6,7-Dimethyl-8-(D-ribityl)lumazine. 5-Amino-6-(1-D-ribitylamino)uracil + L-3,4-Dihydroxybutan-2-one 4-phosphate <=> 6,7-Dimethyl-8-(D-ribityl)lumazine + 2 H2O + Orthophosphate (R04457, EC 2.5.1.78). Catalysed by 6,7-dimethyl-8-ribityllumazine synthase: H9L16_07905.
7. 6,7-Dimethyl-8-(D-ribityl)lumazine => Riboflavin. 2 6,7-Dimethyl-8-(D-ribityl)lumazine <=> Riboflavin + 5-Amino-6-(1-D-ribitylamino)uracil (R00066, EC 2.5.1.9). Catalysed by riboflavin synthase: H9L16_07895.
8. Riboflavin => FMN. ATP + Riboflavin <=> ADP + FMN (R00549, EC 2.7.1.26). Catalysed by riboflavin kinase / FMN adenylyltransferase: H9L16_15640.
9. FMN => FAD. ATP + FMN <=> Diphosphate + FAD (R00161, EC 2.7.7.2). Catalysed by riboflavin kinase / FMN adenylyltransferase: H9L16_15640.

Further reactions
  FMN => Riboflavin. FMN + H2O <=> Riboflavin + Orthophosphate (R00548, EC 3.1.3.102). Catalysed by FMN hydrolase / 5-amino-6-(5-phospho-D-ribitylamino)uracil phosphatase: H9L16_06830.
  Dimethylallyl diphosphate => Dimethylallyl phosphate. Dimethylallyl diphosphate + H2O <=> Dimethylallyl phosphate + Orthophosphate (R12896, EC 3.6.1.-). Catalysed by ADP-ribose diphosphatase: H9L16_08890.

Modules complete in this genome
  Riboflavin biosynthesis, plants and bacteria, GTP => riboflavin/FMN/FAD (M00125)
